Organism: Mus caroli. Proteins placed by automatic annotation (unreviewed entries).

Member: trimethyllysine dioxygenase (EC 1.14.11.8). Genes: Tmlhe (A0A6P5P4Q2)
  N(6),N(6),N(6)-trimethyl-L-lysine + 2-oxoglutarate + O2 = (3S)-3-hydroxy-N(6),N(6),N(6)-trimethyl-L-lysine + succinate + CO2 [RHEA:14181]
Member: gamma-butyrobetaine dioxygenase (EC 1.14.11.1). Genes: Bbox1 (A0A6P5NVN8)
  4-(trimethylamino)butanoate + 2-oxoglutarate + O2 = carnitine + succinate + CO2 [RHEA:24028]

Pathway: carnitine biosynthesis (amine and polyamine biosynthesis) in Mus caroli.
